AMP biosynthesis via salvage pathway in Elizabethkingia occulta

Class: Purine metabolism. Proteins placed by automatic annotation (unreviewed entries).

Sub-pathway: AMP from ADP
Step 1 of 1: adenylate kinase (EC 2.7.4.3). Genes: adk (BAZ10_11110, A0A1T3M9S9)
  AMP + ATP = 2 ADP [RHEA:12973]

Sub-pathway: AMP from adenine
Step 1 of 1: adenine phosphoribosyltransferase (EC 2.4.2.7). Genes: apt (BAZ10_07825, A0A1T3MFL1)
  AMP + diphosphate = 5-phospho-alpha-D-ribose 1-diphosphate + adenine [RHEA:16609]
